# Carotenoid biosynthesis - Streptomonospora litoralis
KEGG pathway strr00906
Organism: Streptomonospora litoralis (Prokaryotes > Bacteria > Actinomycetota > Streptomonospora)
Derived from the reference map by orthology, which does not show that the pathway is active here.
Class: Metabolism > Metabolism of terpenoids and polyketides

[Lycopene biosynthesis, geranylgeranyl-PP => lycopene (module M00097, complete in this genome)]
(1) Geranylgeranyl diphosphate => Prephytoene diphosphate. 2 Geranylgeranyl diphosphate <=> Diphosphate + Prephytoene diphosphate (R02065, EC 2.5.1.32). Catalysed by 15-cis-phytoene synthase: crtB (EKD16_08495).
(2) Prephytoene diphosphate => 15-cis-Phytoene. Prephytoene diphosphate <=> Diphosphate + 15-cis-Phytoene (R04218, EC 2.5.1.32). Catalysed by 15-cis-phytoene synthase: crtB.
(3) 15-cis-Phytoene => 15,9'-dicis-Phytofluene. Reaction R09653. No gene is listed for this step.
(4) 15,9'-dicis-Phytofluene => 9,15,9'-tricis-zeta-Carotene. Reaction R09654. No gene is listed for this step.
(5) 9,15,9'-tricis-zeta-Carotene => 9,9'-dicis-zeta-Carotene. Reaction R09655. No gene is listed for this step.
(6) 9,9'-dicis-zeta-Carotene => 7,9,9'-tricis-Neurosporene. Reaction R09656. No gene is listed for this step.
(7) 7,9,9'-tricis-Neurosporene => 7,9,7',9'-tetracis-Lycopene. Reaction R09658. No gene is listed for this step.
(8) 7,9,7',9'-tetracis-Lycopene => Lycopene. Reaction R07512. No gene is listed for this step.
(9) From the product of step 2: 15-cis-Phytoene => all-trans-Phytofluene. 15-cis-Phytoene + Acceptor <=> all-trans-Phytofluene + Reduced acceptor (R09692, EC 1.3.99.28, 1.3.99.29, 1.3.99.31). Catalysed by phytoene desaturase: carA1 (EKD16_08490).
(10) all-trans-Phytofluene => all-trans-zeta-Carotene. all-trans-Phytofluene + Acceptor <=> all-trans-zeta-Carotene + Reduced acceptor (R04787, EC 1.3.99.28, 1.3.99.29, 1.3.99.31). Catalysed by phytoene desaturase: carA1.
(11) all-trans-zeta-Carotene => all-trans-Neurosporene. all-trans-zeta-Carotene + Reduced acceptor + Oxygen <=> all-trans-Neurosporene + 2 H2O + Acceptor (R04798, EC 1.3.99.26, 1.3.99.28, 1.3.99.31). Catalysed by phytoene desaturase: carA1.
(12) all-trans-Neurosporene => Lycopene. all-trans-Neurosporene + Reduced acceptor + Oxygen <=> Lycopene + Acceptor + 2 H2O (R04800, EC 1.3.99.26, 1.3.99.31). Catalysed by phytoene desaturase: carA1.

[Zeaxanthin biosynthesis, lycopene => beta-carotene => zeaxanthin (module M01045, partly present)]
(1) Lycopene <=> gamma-Carotene (R05341, EC 5.5.1.19). Catalysed by lycopene beta-cyclase: EKD16_08520.
(2) gamma-Carotene <=> beta-Carotene (R03824, EC 5.5.1.19). Catalysed by lycopene beta-cyclase: EKD16_08520.
(3) beta-Carotene => beta-Cryptoxanthin. Reaction R07558. No gene is listed for this step.
(4) beta-Cryptoxanthin => Zeaxanthin. Reaction R07559. No gene is listed for this step.

[Further reactions]
* delta-Carotene <=> alpha-Carotene (R06962, EC 5.5.1.19). Catalysed by lycopene beta-cyclase: EKD16_08520.
* Prephytoene diphosphate => 15-cis-Phytoene. Prephytoene diphosphate <=> all-trans-Phytoene + Diphosphate (R07270, EC 2.5.1.32). Catalysed by 15-cis-phytoene synthase: crtB.
* all-trans-Neurosporene <=> beta-Zeacarotene (R04801, EC 5.5.1.19). Catalysed by lycopene beta-cyclase: EKD16_08520.
* beta-Zeacarotene <=> 7,8-Dihydro-beta-carotene (R07856, EC 5.5.1.19). Catalysed by lycopene beta-cyclase: EKD16_08520.
* gamma-Carotene => Chlorobactene. gamma-Carotene + 2 Acceptor <=> Chlorobactene + 2 Reduced acceptor (R07541, EC 1.3.99.39). Catalysed by carotenoid phi-ring synthase / carotenoid chi-ring synthase: pds (EKD16_08510).
* beta-Carotene => beta-Isorenieratene. beta-Carotene + 2 Acceptor <=> beta-Isorenieratene + 2 Reduced acceptor (R07857, EC 1.3.99.39). Catalysed by carotenoid phi-ring synthase / carotenoid chi-ring synthase: pds.
* beta-Isorenieratene => Isorenieratene. beta-Isorenieratene + 2 Acceptor <=> Isorenieratene + 2 Reduced acceptor (R07858, EC 1.3.99.39). Catalysed by carotenoid phi-ring synthase / carotenoid chi-ring synthase: pds.

[Modules complete in this genome]
* Lycopene biosynthesis, geranylgeranyl-PP => lycopene (M00097)
